Peptidoglycan biosynthesis in Chlamydophila abortus (strain S26/3)
Subsystem of Path2Models BMID000000141383, a genome-scale metabolic model of Chlamydophila abortus (strain S26/3). It holds 13 reactions and 16 genes.
The model assigns no subsystems; reactions are grouped by the KEGG pathway of their KEGG reaction, so a group may be only a fragment of its pathway. Arrows are two-way because the pipeline did not curate directions.

1. UDP-N-acetylmuramoyl-L-alanyl-D-glutamyl-meso-2,6-diaminoheptanedioate:D-alanyl-D-alanine ligase(ADP-forming), EC 6.3.2.10, 6.3.2.15
   H(+) + UDP-N-acetylmuramoyl-L-alanyl-D-glutamyl-6-carboxy-L-lysyl-D-alanyl-D-alanine + ADP + phosphate <=> UDP-N-acetylmuramoyl-L-alanyl-D-gamma-glutamyl-meso-2,6-diaminoheptanedioate(4-) + ATP + D-alanyl-D-alanine  (intracellular)
   Genes: CAB835 or MetaCyc_GJB0_853_MONOMER

2. UDP-N-acetylmuramoyl-L-alanyl-D-glutamyl-L-lysine:alanyl-D-alanine ligase (ADP-forming), EC 6.3.2.10
   H(+) + ADP + UDP-N-acetyl-alpha-D-muramoyl-L-alanyl-gamma-D-glutamyl-L-lysyl-D-alanyl-D-alanine + phosphate <=> ATP + D-alanyl-D-alanine + UDP-N-acetylmuramoyl-L-alanyl-D-gamma-glutamyl-L-lysine(3-)  (intracellular)
   Genes: CAB835

3. D-alanine:D-alanine ligase (ADP-forming), EC 6.3.2.4
   H(+) + D-alanyl-D-alanine + ADP + phosphate <=> 2 D-alanine zwitterion + ATP  (intracellular)
   Genes: CAB829 or MetaCyc_GJB0_847_MONOMER

4. UDP-N-acetylmuramoyl-L-alanyl-D-glutamate:(L)-meso-2,6-diaminoheptanedioate gamma-ligase (ADP-forming), EC 6.3.2.13
   H(+) + UDP-N-acetylmuramoyl-L-alanyl-D-gamma-glutamyl-meso-2,6-diaminoheptanedioate(4-) + ADP + phosphate <=> ATP + meso-2,6-diaminopimelic acid dizwitterion + UDP-N-acetylmuramoyl-L-alanyl-D-glutamate(4-)  (intracellular)
   Genes: CAB363 or MetaCyc_GJB0_374_MONOMER

5. UDP-N-acetylmuramoyl-L-alanine:D-glutamate ligase(ADP-forming), EC 6.3.2.9
   H(+) + ADP + phosphate + UDP-N-acetylmuramoyl-L-alanyl-D-glutamate(4-) <=> UDP-N-acetylmuramoyl-L-alaninate(3-) + ATP + D-glutamate  (intracellular)
   Genes: CAB833 or MetaCyc_GJB0_851_MONOMER

6. UDP-N-acetylmuramate:L-alanine ligase (ADP-forming), EC 6.3.2.8
   H(+) + UDP-N-acetylmuramoyl-L-alaninate(3-) + ADP + phosphate <=> ATP + L-alanine zwitterion + UDP-N-acetyl-alpha-D-muramate  (intracellular)
   Genes: CAB829 or MetaCyc_GJB0_847_MONOMER

7. UDP-N-acetylmuramate:NADP+ oxidoreductase, EC 1.1.1.158
   H(+) + NADH(2-) + UDP-N-acetyl-3-O-(1-carboxylatovinyl)-alpha-D-glucosamine <=> UDP-N-acetyl-alpha-D-muramate + NAD(+)  (intracellular)
   Genes: CAB741

8. UDP-N-acetylmuramate:NADP+ oxidoreductase, EC 1.1.1.158
   H(+) + UDP-N-acetyl-3-O-(1-carboxylatovinyl)-alpha-D-glucosamine + NADPH <=> NADP(+) + UDP-N-acetyl-alpha-D-muramate  (intracellular)
   Genes: CAB741 or MetaCyc_GJB0_763_MONOMER

9. UDP-N-acetyl-D-glucosamine:N-acetyl-alpha-D-muramyl(oyl-L-Ala-gamma-D-Glu-L-Lys-D-Ala-D-Ala)-diphosphoundecaprenol 4-beta-N-acetylglucosaminlytransferase, EC 2.4.1.227
   H(+) + undecaprenyldiphosphonato-N-acetyl-(N-acetylglucosaminyl)muramoyl-L-alanyl-gamma-D-glutamyl-L-lysyl-D-alanyl-D-alanine + UDP <=> undecaprenyldiphosphonato-N-acetylmuramoyl-L-alanyl-D-gamma-glutamyl-L-lysyl-D-alanyl-D-alanine + UDP-N-acetyl-alpha-D-glucosamine(2-)  (intracellular)
   Genes: CAB830 or MetaCyc_GJB0_848_MONOMER

10. UDPMurAc(oyl-L-Ala-D-gamma-Glu-L-Lys-D-Ala-D-Ala):undecaprenyl-phosphate phospho-N-acetylmuramoyl-pentapeptide-transferase, EC 2.7.8.13
   undecaprenyldiphosphonato-N-acetylmuramoyl-L-alanyl-D-gamma-glutamyl-L-lysyl-D-alanyl-D-alanine + UMP(2-) <=> UDP-N-acetyl-alpha-D-muramoyl-L-alanyl-gamma-D-glutamyl-L-lysyl-D-alanyl-D-alanine + ditrans,octacis-undecaprenyl phosphate  (intracellular)
   Genes: CAB834

11. UDP-N-acetylmuramoyl-L-alanyl-gamma-D-glutamyl-meso-2,6-diaminopimeloyl-D-alanyl-D-alanine:undecaprenyl-phosphate phospho-N-acetylmuramoyl-pentapeptide-transferase, EC 2.7.8.13
   UDP-N-acetylmuramoyl-L-alanyl-D-glutamyl-6-carboxy-L-lysyl-D-alanyl-D-alanine + ditrans,octacis-undecaprenyl phosphate <=> N-acetylmuramoyl-L-alanyl-D-glutamyl-meso-2,6-diaminopimelyl-D-alanyl-D-alanine-diphosphoundecaprenol + UMP(2-)  (intracellular)
   Genes: CAB834 or MetaCyc_GJB0_852_MONOMER

12. UDP-N-acetyl-D-glucosamine:undecaprenyl-diphospho-N-acetylmuramoyl-L-alanyl-gamma-D-glutamyl-meso-2,6-diaminopimeloyl-D-alanyl-D-alanine 4-beta-N-acetylglucosaminlytransferase, EC 2.4.1.227
   H(+) + N-acetylmuramoyl-L-alanyl-D-glutamyl-meso-2,6-diaminopimelyl-D-alanyl-D-alanine-diphosphoundecaprenyl-N-acetylglucosamine + UDP <=> N-acetylmuramoyl-L-alanyl-D-glutamyl-meso-2,6-diaminopimelyl-D-alanyl-D-alanine-diphosphoundecaprenol + UDP-N-acetyl-alpha-D-glucosamine(2-)  (intracellular)
   Genes: CAB830 or MetaCyc_GJB0_848_MONOMER

13. Phosphoenolpyruvate:UDP-N-acetyl-D-glucosamine 1-carboxyvinyl-transferase, EC 2.5.1.7
   UDP-N-acetyl-alpha-D-glucosamine(2-) + phosphoenolpyruvate <=> UDP-N-acetyl-3-O-(1-carboxylatovinyl)-alpha-D-glucosamine + phosphate  (intracellular)
   Genes: CAB168 or MetaCyc_GJB0_181_MONOMER